One subsystem of Gut microbiome atlas model msp_0545, a genome-scale metabolic model of Pseudoflavonifractor sp. An184 (metagenomic species pangenome msp_0545): 11 reactions.
The model file names no subsystems; reactions are grouped by the subsystem or pathway that their identifiers have in BiGG, VMH, KEGG or MetaCyc, so a group may be only a fragment of its pathway.

1. alpha-D-Glucose:NADP+ 1-oxidoreductase, EC 1.1.1.21
   NADPH + D-Glucose + H+ → NADP + Sorbitol  (cytosol)

2. D-Glucitol:NAD+ 2-oxidoreductase, EC 1.1.1.14, 1.1.1.15
   NAD + Sorbitol ⇌ NADH + H+ + D-Fructose  (cytosol)

3. ATP:D-fructose-1-phosphate 6-phosphotransferase, EC 2.7.1.56
   ATP + D-fructose-1-phosphate → ADP + D-fructose-1,6-bisphosphate  (cytosol)

4. L-Fuculose-1-phosphate lactaldehyde-lyase, EC 4.1.2.17
   L-Fuculose1-phosphate ⇌ Glycerone-phosphate + L-Lactaldehyde  (cytosol)

5. D-Fructose 1-phosphate D-glyceraldehyde-3-phosphate-lyase, EC 4.1.2.13
   D-fructose-1-phosphate → Glycerone-phosphate + D-Glyceraldehyde  (cytosol)

6. ATP:D-glyceraldehyde 3-phosphotransferase, EC 2.7.1.28
   ATP + D-Glyceraldehyde → ADP + Glyceraldehyde3-phosphate  (cytosol)

7. L-Fucose ketol-isomerase, EC 5.3.1.25
   L-Fucose ⇌ L-Fuculose  (cytosol)

8. GDP-L-fucose:NADP+ 4-oxidoreductase (3,5-epimerizing), EC 1.1.1.271
   NADPH + H+ + GDP-4-dehydro-D-rhamnose → NADP + GDP-L-fucose  (cytosol)

9. Protein-N(pai)-phosphohistidine:sugar N(pai)-phosphotransferase, EC 2.7.1.69
   H+ + D-Mannose + Protein N-pros-phosphohistidine → D-mannose-6-phosphate + Protein histidine  (cytosol)

10. D-Mannose 6-phosphate 1,6-phosphomutase, EC 5.4.2.8
   D-mannose-6-phosphate ⇌ D-Mannose1-phosphate  (cytosol)

11. GTP:alpha-D-mannose-1-phosphate guanylyltransferase, EC 2.7.7.13
   GTP + D-Mannose1-phosphate ⇌ PPi + GDP-mannose  (cytosol)

Subsystem: Fructose and mannose metabolism